One subsystem of AGORA2 Mycoplasma pneumoniae M129 B7, a genome-scale metabolic model of Mycoplasma pneumoniae M129 B7, version 2.01: 3 reactions and 3 genes.
Reactions are grouped by the subsystem they have in other AGORA2 strains.

1. beta-glucoside kinase, cellobiose kinase
   ATP + cellobiose -> 6-Phospho-beta-D-glucosyl-(1,4)-D-glucose + ADP + H+  (cytoplasm)
   Genes: WP_015344923.1

2. 3 phospho D glyceroyl phosphate alpha D glucose 1 phosphate 6 phosphotransferase
   3-Phospho-D-glyceroyl phosphate + D-Glucose 1-phosphate <-> 3-Phospho-D-glycerate + Alpha-D-Glucose 1,6-bisphosphate  (cytoplasm)
   Genes: C985_RS01700

3. Sucrose:sucrose 1F-beta-D-fructosyltransferase
   2 Sucrose <-> 1F-beta-D-Fructosylsucrose + D-glucose  (cytoplasm)
   Genes: EXC43_RS03660

Genes: WP_015344923.1, C985_RS01700, EXC43_RS03660

Subsystem: Starch and sucrose metabolism